Organism: Marinobacter vinifirmus. Proteins placed by automatic annotation (unreviewed entries).

Sub-pathway: 7,8-diaminononanoate from 8-amino-7-oxononanoate (SAM route)
Step 1 of 1: adenosylmethionine--8-amino-7-oxononanoate transaminase (EC 2.6.1.62). Genes: bioA (B9Q17_14005, A0A7Z1DX66)
  (8S)-8-amino-7-oxononanoate + S-adenosyl-L-methionine = S-adenosyl-4-methylsulfanyl-2-oxobutanoate + (7R,8S)-7,8-diammoniononanoate [RHEA:16861]

Sub-pathway: biotin from 7,8-diaminononanoate
Step 1 of 2: dethiobiotin synthase (EC 6.3.3.3). Genes: bioD (B9Q17_15120, A0A7Z1IP40)
  (7R,8S)-7,8-diammoniononanoate + CO2 + ATP = (4R,5S)-dethiobiotin + ADP + phosphate + 3 H(+) [RHEA:15805]
Step 2 of 2: biotin synthase (EC 2.8.1.6). Genes: bioB (B9Q17_15105, A0A7Z1INT2)
  (4R,5S)-dethiobiotin + (sulfur carrier)-SH + 2 reduced [2Fe-2S]-[ferredoxin] + 2 S-adenosyl-L-methionine = (sulfur carrier)-H + biotin + 2 5'-deoxyadenosine + 2 L-methionine + 2 oxidized [2Fe-2S]-[ferredoxin] [RHEA:22060]

Not placed at a step:
Member: malonyl-[acyl-carrier protein] O-methyltransferase (EC 2.1.1.197). Genes: bioC (B9Q17_15115, A0A7Z1IPD0)
  malonyl-[ACP] + S-adenosyl-L-methionine = malonyl-[ACP] methyl ester + S-adenosyl-L-homocysteine [RHEA:17105]
Member: 8-amino-7-oxononanoate synthase (EC 2.3.1.47). Genes: bioF (B9Q17_15110, A0A7Z1DXQ8)
  6-carboxyhexanoyl-[ACP] + L-alanine + H(+) = (8S)-8-amino-7-oxononanoate + holo-[ACP] + CO2 [RHEA:42288]

Pathway: biotin biosynthesis (cofactor biosynthesis) in Marinobacter vinifirmus.
